Organism: Calotropis gigantea
Source: CgiganteaCyc enzyme list, placed on PMN pathways by enzyme name (computationally predicted pathway/genome database)

Steps:
1. (2S)-naringenin + dioxygen + NADPH => apigenin + NADP+ + 2 H2O (EC 1.14.13)
   no enzyme is linked to this step in the database
2. S-adenosyl-L-methionine + apigenin => S-adenosyl-L-homocysteine + genkwanin (EC 2.1.1)
   no enzyme is linked to this step in the database
3. genkwanin + dioxygen + NADPH + H+ => scutellarein 7-methyl ether + H2O + NADP+ (EC 1.14.13)
   enzyme: genkwanin 6-hydroxylase, encoded by CAL_G007705, CAL_G007703
4. S-adenosyl-L-methionine + scutellarein 7-methyl ether => cirsimaritin + S-adenosyl-L-homocysteine + H+ (EC 2.1.1)
   no enzyme is linked to this step in the database
5. S-adenosyl-L-methionine + cirsimaritin => salvigenin + S-adenosyl-L-homocysteine + H+ (EC 2.1.1)
   no enzyme is linked to this step in the database
6. S-adenosyl-L-methionine + scutellarein 7-methyl ether => ladanein + S-adenosyl-L-homocysteine + H+ (EC 2.1.1)
   no enzyme is linked to this step in the database
   follows step 3
7. S-adenosyl-L-methionine + genkwanin => H+ + apigenin-7,4'-dimethyl ether + S-adenosyl-L-homocysteine (EC 2.1.1)
   no enzyme is linked to this step in the database
   follows step 2
8. apigenin-7,4'-dimethyl ether + dioxygen + NADPH + H+ => ladanein + H2O + NADP+ (EC 1.14.13)
   enzyme: apigenin-7,4'-dimethyl ether 6-hydroxylase, encoded by CAL_G007705, CAL_G007703
9. S-adenosyl-L-methionine + ladanein => H+ + salvigenin + S-adenosyl-L-homocysteine (EC 2.1.1)
   no enzyme is linked to this step in the database
   follows step 6, 7

Genes (2): CAL_G007705, CAL_G007703

This is the pathway salvigenin biosynthesis

Identifier: PWY-7325
Pathway class: Flavone Biosynthesis
Linked pathways: naringenin -> flavonoid biosynthesis
Evidence in the reference record: computational

Summary (from the reference record of this pathway):
Salvigenin is a flavonoid found in sweet basil (Ocimum basilicum) and numerous other plant species [PMID 20804824, 21893325, 22923679]. Flavonoids are found throughout the plant kingdom where they play diverse and important physiological roles [PMID 21880658]. Many of these structurally diverse compounds also have an impact on human health and the enzymes involved in their production are attractive candidates for metabolic engineering [PMID 21732240]. Notably, salvigenin has neuroprotective effects, likely due to its antioxidant activity [PMID 22899171]. Flavone metabolism in basil appears to occur in complex manner. While apigenin appears to be a general precursor of this pathway multiple routes with varying orders of hydroxylation and methylation seem to be involved in the production of salvigenin [PMID 23184958]. A similar pattern is found in the downstream nevadensin biosynthesis pathway [PMID 23747095]. Both of these pathways take place in the peltate trichomes on basil leaves [PMID 23184958]. The pathway has been delineated based on the experimental approach of integrating biochemical, metabolic and transcript data which provide insights into substrate preferences for the various O-methyltransferases and metabolite fluxes within the metabolic network of salvigenin biosynthesis. The occurrence and availability of accumulating intermediates (genkwanin, apigenin-7,4'-dimethyl ether, ladanein, cirsimaritin and salvigenin) and key compounds such as apigenin and scutellarein 7-methyl ether obtained from metabolite profiles in connection with substrate affinities of 7-O (FOMT1+2), 6-O (FOMT4+6), and 4'-O-methyltransferases (FOMT3+5) directs the order of the metabolite decoration with methyl and hydroxyl groups in this pathway and indicates the most favorable biosynthetic route [PMID 22923679].
